Organism: Calidris pygmaea. Proteins placed by automatic annotation (unreviewed entries).

Member: protein-synthesizing GTPase (EC 3.6.5.3). Genes: GFM1 (A0A8C3JAK9)
  GTP + H2O = GDP + phosphate + H(+) [RHEA:19669]

Pathway: polypeptide chain elongation (protein biosynthesis) in Calidris pygmaea.
